# Streptomycin biosynthesis - Serratia sp. AS12
KEGG pathway srs00521
Organism: Serratia sp. AS12 (Prokaryotes > Bacteria > Enterobacteria > Serratia)
The steps and any description are KEGG's general ones. This genome's genes are matched to them by orthology.
Class: Metabolism > Biosynthesis of other secondary metabolites

Streptomycin is an aminocyclitol-aminoglycoside antibiotic produced by Streptomyces griseus. Streptomycin consists of aminocyclitol (streptidine), 6-deoxyhexose (streptose), and N-methyl-L-glucosamine moieties, which are formed by independent biosynthetic pathways. All of the moieties are derived from D-glucose. The streptidine moiety is synthesized via myo-inositol, which is then oxidized at C-1 and transaminated to give scyllo-inosamine. After phosphorylation, the compound is transamidinated by arginine. The same procedure is repeated at the C-3 position. The streptose moiety is made from D-glucose via a dTDP-glucose pathway. The exact biosynthetic route for the N-methyl-L-glucosamine moiety is unknown, though the biosynthetic gene cluster have been proposed.

[dTDP-L-Rha biosynthesis, Glc-1P => dTDP-L-Rha (module M00793, complete in this genome)]
1) D-Glucose 1-phosphate => dTDP-glucose. dTTP + D-Glucose 1-phosphate <=> Diphosphate + dTDP-glucose (R02328, EC 2.7.7.24). Catalysed by glucose-1-phosphate thymidylyltransferase: SerAS12_0128.
2) dTDP-glucose => dTDP-4-oxo-6-deoxy-D-glucose. dTDP-glucose <=> dTDP-4-oxo-6-deoxy-D-glucose + H2O (R06513, EC 4.2.1.46). Catalysed by dTDP-glucose 4,6-dehydratase: SerAS12_0127.
3) dTDP-4-oxo-6-deoxy-D-glucose <=> dTDP-4-dehydro-beta-L-rhamnose (R06514, EC 5.1.3.13). Catalysed by dTDP-4-dehydrorhamnose 3,5-epimerase: SerAS12_1572.
4) dTDP-4-dehydro-beta-L-rhamnose => dTDP-L-rhamnose. dTDP-L-rhamnose + NADP+ <=> dTDP-4-dehydro-beta-L-rhamnose + NADPH + H+ (R02777, EC 1.1.1.133). Catalysed by dTDP-4-dehydrorhamnose reductase: SerAS12_1573.

[Further reactions]
- D-Glucose 1-phosphate <=> D-Glucose 6-phosphate (R08639, EC 5.4.2.2). Catalysed by phosphoglucomutase: SerAS12_1214.
- 1D-myo-Inositol 3-phosphate => myo-Inositol. 1D-myo-Inositol 3-phosphate + H2O <=> myo-Inositol + Orthophosphate (R01187, EC 3.1.3.25). Catalysed by myo-inositol-1(or 4)-monophosphatase: SerAS12_3205, SerAS12_3835.
- myo-Inositol => 2,4,6/3,5-Pentahydroxycyclohexanone. myo-Inositol + NAD+ <=> 2,4,6/3,5-Pentahydroxycyclohexanone + NADH + H+ (R01183, EC 1.1.1.18). Catalysed by myo-inositol 2-dehydrogenase / D-chiro-inositol 1-dehydrogenase: SerAS12_2366, SerAS12_4751.
- D-Glucose => D-Glucose 6-phosphate. ATP + D-Glucose <=> ADP + D-Glucose 6-phosphate (R00299, EC 2.7.1.2). Catalysed by glucokinase: SerAS12_3601.

[Compounds on the reference map, across all species]
D-Glucose; D-Glucose 6-phosphate; D-Glucose 1-phosphate; myo-Inositol; Streptomycin; dTDP-4-dehydro-beta-L-rhamnose; 2,4,6/3,5-Pentahydroxycyclohexanone; dTDP-glucose; Streptidine 6-phosphate; Streptomycin 6-phosphate; 1-Amino-1-deoxy-scyllo-inositol; Dihydrostreptomycin 6-phosphate; 1-Amino-1-deoxy-scyllo-inositol 4-phosphate; 1-Guanidino-1-deoxy-scyllo-inositol 4-phosphate; 1D-1-Guanidino-3-amino-1,3-dideoxy-scyllo-inositol; dTDP-L-rhamnose; dTDP-L-dihydrostreptose; 1D-myo-Inositol 3-phosphate; 1-Guanidino-1-deoxy-scyllo-inositol; 1D-1-Guanidino-1-deoxy-3-dehydro-scyllo-inositol; O-(1->4)-alpha-L-Dihydrostreptosyl-streptidine 6-phosphate; NDP-N-methyl-L-glucosamine; N1-Amidinostreptamine 6-phosphate; dTDP-4-oxo-6-deoxy-D-glucose

[Modules complete in this genome]
- dTDP-L-Rha biosynthesis, Glc-1P => dTDP-L-Rha (M00793)

[Drugs]
- Streptomycin (INN)

[Related pathways]
- Polyketide sugar unit biosynthesis
